L-isoleucine biosynthesis in Duganella phyllosphaerae

Class: Amino-acid biosynthesis. Proteins placed by automatic annotation (unreviewed entries).

Sub-pathway: 2-oxobutanoate from L-threonine
Step 1 of 1: threonine ammonia-lyase (EC 4.3.1.19). Genes: ilvA (DUPY_35680, A0A1E7WGE7)
  L-threonine = 2-oxobutanoate + NH4(+) [RHEA:22108]

Sub-pathway: L-isoleucine from 2-oxobutanoate
Step 1 of 4: acetolactate synthase (EC 2.2.1.6). Genes: ilvI (DUPY_37450, A0A1E7WF49), ilvH (DUPY_37460, A0A1E7WF81)
  2 pyruvate + H(+) = (2S)-2-acetolactate + CO2 [RHEA:25249]
Step 3 of 4: dihydroxy-acid dehydratase (EC 4.2.1.9). Genes: ilvD (DUPY_33400, A0A1E7WHJ2)
  (2R,3R)-2,3-dihydroxy-3-methylpentanoate = (S)-3-methyl-2-oxopentanoate + H2O [RHEA:27694]
  (2R)-2,3-dihydroxy-3-methylbutanoate = 3-methyl-2-oxobutanoate + H2O [RHEA:24809]
Step 4 of 4: branched-chain-amino-acid transaminase (EC 2.6.1.42). Genes: ilvE (DUPY_50550, A0A1E7W633)
  L-valine + 2-oxoglutarate = 3-methyl-2-oxobutanoate + L-glutamate [RHEA:24813]
  L-isoleucine + 2-oxoglutarate = (S)-3-methyl-2-oxopentanoate + L-glutamate [RHEA:24801]
  L-leucine + 2-oxoglutarate = 4-methyl-2-oxopentanoate + L-glutamate [RHEA:18321]
